Amino Acid Metabolism in Paenibacillus fonticola DSM 21315
Subsystem of EMBL GEMs Paenibacillus fonticola DSM 21315, a genome-scale metabolic model of Paenibacillus fonticola DSM 21315. It holds 7 reactions and 4 genes.
The model file names no subsystems; reactions are grouped by the subsystem or pathway that their identifiers have in BiGG, VMH, KEGG or MetaCyc, so a group may be only a fragment of its pathway.

- L-Alanine + H2O + NAD+ => H+ + NADH + Ammonium + Pyruvate in the cytosol. L-alanine dehydrogenase (EC 1.4.1.1), encoded by WP_026342203.1.
- Acetyl-CoA + H2O + Pyruvate => CoA + H+ + Citramalate in the cytosol. Citramalate synthase, encoded by WP_019638831.1.
- Citramalate <=> H2O + Citraconate in the cytosol. Citramalate dehydratase, no gene assigned.
- H2O + Citraconate <=> D-erythro-3-Methylmalate in the cytosol. 3-methylmalate hydratase (EC 4.2.1.35), no gene assigned.
- NAD+ + D-erythro-3-Methylmalate => H+ + NADH + 2-methyl-3-oxosuccinate in the cytosol. 3-methylmalate dehydrogenase (EC 1.1.1), encoded by WP_019639366.1.
- H+ + 2-methyl-3-oxosuccinate => 2-Oxobutanoate + CO2 in the cytosol. 2-methyl-3-oxosuccinate decarboxylation (EC 4.1.1.3), spontaneous (no gene).
- N2-Acetyl-L-ornithine + L-Glutamate <=> N-Acetyl-L-glutamate + Ornithine in the cytosol. Ornithine transacetylase (EC 2.3.1.35), encoded by WP_019636068.1.

Genes: WP_019639366.1, WP_026342203.1, WP_019638831.1, WP_019636068.1